A KEGG organism pathway
Organism: Acinetobacter tandoii (Prokaryotes > Bacteria > other Gammaproteobacteria > Acinetobacter)
Projected from a reference pathway through KEGG orthologs, so not all of it need apply to this organism.

Genes
  FM020_13855: RNA pyrophosphohydrolase [K08311; EC 3.6.1.-]
  FM020_14020: Rne/Rng family ribonuclease [K08300; EC 3.1.26.12]
  rhlB (FM020_09645): ATP-dependent RNA helicase RhlB [K03732; EC 5.6.2.7]
  FM020_08880: phosphopyruvate hydratase [K01689; EC 4.2.1.11]
  pnp (FM020_14265): polyribonucleotide nucleotidyltransferase [K00962; EC 2.7.7.8]
  rnr (FM020_01235): ribonuclease R [K12573; EC 3.1.13.1]
  rho (FM020_02170): transcription termination factor Rho [K03628]
  dnaK (FM020_15915): molecular chaperone DnaK [K04043]
  groL (FM020_03380): chaperonin GroEL [K04077; EC 5.6.1.7]
  hfq (FM020_09370): RNA chaperone Hfq [K03666]
  ppk1 (FM020_04365): polyphosphate kinase 1 [K00937; EC 2.7.4.1]
  ppk1 (FM020_16320): polyphosphate kinase 1 [K00937; EC 2.7.4.1]
  pcnB (FM020_02055): polynucleotide adenylyltransferase PcnB [K00970; EC 2.7.7.19]

This pathway is RNA degradation - Acinetobacter tandoii.
KEGG pathway atn03018
Class: Genetic Information Processing > Folding, sorting and degradation

The correct processing, quality control and turnover of cellular RNA molecules are critical to many aspects in the expression of genetic information. In eukaryotes, two major pathways of mRNA decay exist and both pathways are initiated by poly(A) shortening of the mRNA. In the 5' to 3' pathway, this is followed by decapping which then permits the 5' to 3' exonucleolytic degradation of transcripts. In the 3' to 5' pathway, the exosome, a large multisubunit complex, plays a key role. The exosome exists in archaeal cells, too. In bacteria, endoribonuclease E, a key enzyme involved in RNA decay and processing, organizes a protein complex called degradosome. RNase E or R interacts with the phosphate-dependent exoribonuclease polynucleotide phosphorylase, DEAD-box helicases, and additional factors in the RNA-degrading complex.
